Pathway: Riboflavin metabolism - Buttiauxella ferragutiae
KEGG pathway bft00740
Organism: Buttiauxella ferragutiae (Prokaryotes > Bacteria > Enterobacteria > Buttiauxella)
Genes are placed on KEGG's reference pathway by orthology. The organism may not use every step.
Class: Metabolism > Metabolism of cofactors and vitamins

Riboflavin biosynthesis, plants and bacteria, GTP => riboflavin/FMN/FAD (module M00125, complete in this genome)
Step 1: GTP => 2,5-Diamino-6-(5-phospho-D-ribosylamino)pyrimidin-4(3H)-one. GTP + 4 H2O <=> Formate + 2,5-Diamino-6-(5-phospho-D-ribosylamino)pyrimidin-4(3H)-one + 2 Orthophosphate (R00425, EC 3.5.4.25). Catalysed by GTP cyclohydrolase II: ribA (MNO13_11780).
Step 2: 2,5-Diamino-6-(5-phospho-D-ribosylamino)pyrimidin-4(3H)-one => 5-Amino-6-(5'-phosphoribosylamino)uracil. 2,5-Diamino-6-(5-phospho-D-ribosylamino)pyrimidin-4(3H)-one + H2O <=> 5-Amino-6-(5'-phosphoribosylamino)uracil + Ammonia (R03459, EC 3.5.4.26). Catalysed by diaminohydroxyphosphoribosylaminopyrimidine deaminase / 5-amino-6-(5-phosphoribosylamino)uracil reductase: ribD (MNO13_19135).
Step 3: 5-Amino-6-(5'-phosphoribosylamino)uracil => 5-Amino-6-(5'-phospho-D-ribitylamino)uracil. 5-Amino-6-(5'-phospho-D-ribitylamino)uracil + NADP+ <=> 5-Amino-6-(5'-phosphoribosylamino)uracil + NADPH + H+ (R03458, EC 1.1.1.193). Catalysed by diaminohydroxyphosphoribosylaminopyrimidine deaminase / 5-amino-6-(5-phosphoribosylamino)uracil reductase: ribD.
Step 4: 5-Amino-6-(5'-phospho-D-ribitylamino)uracil => 5-Amino-6-(1-D-ribitylamino)uracil. 5-Amino-6-(5'-phospho-D-ribitylamino)uracil + H2O <=> 5-Amino-6-(1-D-ribitylamino)uracil + Orthophosphate (R07280, EC 3.1.3.104). Catalysed by FMN hydrolase / 5-amino-6-(5-phospho-D-ribitylamino)uracil phosphatase: MNO13_17020; FMN hydrolase / 5-amino-6-(5-phospho-D-ribitylamino)uracil phosphatase: yigB (MNO13_23405).
Step 5: New starting compound: D-Ribulose 5-phosphate => L-3,4-Dihydroxybutan-2-one 4-phosphate. D-Ribulose 5-phosphate <=> L-3,4-Dihydroxybutan-2-one 4-phosphate + Formate (R07281, EC 4.1.99.12). Catalysed by 3,4-dihydroxy 2-butanone 4-phosphate synthase: ribB (MNO13_20715).
Step 6: 5-Amino-6-(1-D-ribitylamino)uracil + L-3,4-Dihydroxybutan-2-one 4-phosphate => 6,7-Dimethyl-8-(D-ribityl)lumazine. 5-Amino-6-(1-D-ribitylamino)uracil + L-3,4-Dihydroxybutan-2-one 4-phosphate <=> 6,7-Dimethyl-8-(D-ribityl)lumazine + 2 H2O + Orthophosphate (R04457, EC 2.5.1.78). Catalysed by 6,7-dimethyl-8-ribityllumazine synthase: ribE (MNO13_19130).
Step 7: 6,7-Dimethyl-8-(D-ribityl)lumazine => Riboflavin. 2 6,7-Dimethyl-8-(D-ribityl)lumazine <=> Riboflavin + 5-Amino-6-(1-D-ribitylamino)uracil (R00066, EC 2.5.1.9). Catalysed by riboflavin synthase: MNO13_11390.
Step 8: Riboflavin => FMN. ATP + Riboflavin <=> ADP + FMN (R00549, EC 2.7.1.26). Catalysed by riboflavin kinase / FMN adenylyltransferase: ribF (MNO13_03275).
Step 9: FMN => FAD. ATP + FMN <=> Diphosphate + FAD (R00161, EC 2.7.7.2). Catalysed by riboflavin kinase / FMN adenylyltransferase: ribF.

Further reactions
FMN => Riboflavin. FMN + H2O <=> Riboflavin + Orthophosphate (R00548, EC 3.1.3.102, 3.1.3.2). Catalysed by 4-phytase / acid phosphatase: MNO13_03200; acid phosphatase (class B): aphA (MNO13_22800); FMN hydrolase / 5-amino-6-(5-phospho-D-ribitylamino)uracil phosphatase: MNO13_17020; FMN hydrolase / 5-amino-6-(5-phospho-D-ribitylamino)uracil phosphatase: yigB.
Riboflavin => Reduced riboflavin. Reduced riboflavin + NADP+ <=> Riboflavin + NADPH + H+ (R05707, EC 1.5.1.41). Catalysed by NAD(P)H-flavin reductase: fre (MNO13_23265).
FMN => Reduced FMN. Reduced FMN + NAD+ <=> FMN + NADH + H+ (R05705, EC 1.5.1.36, 1.5.1.41). Catalysed by flavin reductase (NADH): MNO13_13695; NAD(P)H-flavin reductase: fre.
Dimethylallyl phosphate + Reduced FMN => Prenylated FMNH2. Dimethylallyl phosphate + Reduced FMN <=> Prenylated FMNH2 + Orthophosphate (R11225, EC 2.5.1.129). Catalysed by flavin prenyltransferase: MNO13_06800.
FMN => Reduced FMN. Reduced FMN + NADP+ <=> FMN + NADPH + H+ (R05706, EC 1.5.1.38). Catalysed by FMN reductase: ssuE (MNO13_16550).
Riboflavin => Reduced riboflavin. Reduced riboflavin + NAD+ <=> Riboflavin + NADH + H+ (R09750, EC 1.5.1.36, 1.5.1.41). Catalysed by flavin reductase (NADH): MNO13_13695; NAD(P)H-flavin reductase: fre.
FAD => FADH2. FADH2 + NAD+ <=> FAD + NADH + H+ (R09748, EC 1.5.1.36). Catalysed by flavin reductase (NADH): MNO13_13695.
Dimethylallyl diphosphate => Dimethylallyl phosphate. Dimethylallyl diphosphate + H2O <=> Dimethylallyl phosphate + Orthophosphate (R12896, EC 3.6.1.-). Catalysed by ADP-ribose diphosphatase: nudF (MNO13_20685); phosphatase NudJ: MNO13_15295.
Prenol => Dimethylallyl phosphate. Prenol + ATP <=> Dimethylallyl phosphate + ADP (R12897, EC 2.7.1.-). Catalysed by hydroxyethylthiazole kinase: thiM (MNO13_07755).

Modules complete in this genome
Riboflavin biosynthesis, plants and bacteria, GTP => riboflavin/FMN/FAD (M00125)
